Protein translocation > chloroplast > inner envelope TIC translocation system > AAA-ATPase motor complex > FtsH12-FtsHi subcomplex > component FtsHi
Oryza brachyantha, MapMan bin assignment (PLAZA 5.0)

Identifier: 23.1.3.4.1.2
Parent bin: Protein translocation > chloroplast > inner envelope TIC translocation system > AAA-ATPase motor complex > FtsH12-FtsHi subcomplex

Genes assigned to this bin (1):
- OB04G22750
